Nucleotide Metabolism in Kurthia huakuii LAM0618
Subsystem of EMBL GEMs Kurthia huakuii LAM0618, a genome-scale metabolic model of Kurthia huakuii LAM0618. It holds 4 reactions and 4 genes.
The model file names no subsystems; reactions are grouped by the subsystem or pathway that their identifiers have in BiGG, VMH, KEGG or MetaCyc, so a group may be only a fragment of its pathway.

1. Adenylate kinase (Inorganic triphosphate) (ADK2), EC 2.7.4.3
   AMP + Inorganic triphosphate ⇌ ADP + Diphosphate  (cytosol)
   Genes: WP_029500577.1

2. CMP deaminase (CMPDAi), EC 3.5.4.12
   CMP + H+ + H2O → Ammonium + UMP  (cytosol)
   Genes: WP_029499250.1

3. CTP synthase  NH3 (CTPS1), EC 6.3.4.2
   ATP + Ammonium + UTP → ADP + CTP + 2 H+ + Phosphate  (cytosol)
   Genes: WP_029497799.1

4. 5-Methylcytosine aminohydrolase (MCSNAH), EC 3.5.4.1
   H+ + H2O + 5-Methylcytosine ⇌ Ammonium + Thymine  (cytosol)
   Genes: WP_029501109.1

Genes: WP_029500577.1, WP_029499250.1, WP_029497799.1, WP_029501109.1